Trehalose biosynthesis in Halomicrobium zhouii

Class: Glycan biosynthesis. Proteins placed by automatic annotation (unreviewed entries).

Member: trehalose-phosphatase (EC 3.1.3.12). Genes: SAMN05216559_3556 (A0A1I6M1Z3)
  alpha,alpha-trehalose 6-phosphate + H2O = alpha,alpha-trehalose + phosphate [RHEA:23420]
